Heme biosynthesis in Herpetosiphon aurantiacus DSM 785

Genome GCA_000018565.1 (Chloroflexota); 11 of 14 orthologous groups present.

- GlnS, Glutamyl-tRNA synthetase (COG0008; EC 6.1.1.17): Haur_0757 (ABX03405.1, 495 aa)
- HemA, Glutamyl-tRNA reductase (COG0373; EC 1.2.1.70): Haur_3544 (ABX06180.1, 414 aa)
- HemL, Glutamate-1-semialdehyde aminotransferase (COG0001; EC 5.4.3.8): Haur_1857 (ABX04500.1, 3099 aa), Haur_3156 (ABX05793.1, 430 aa), Haur_3551 (ABX06187.1, 429 aa)
- HemB, Delta-aminolevulinic acid dehydratase (porphobilinogen synthase) (COG0113; EC 4.2.1.24): Haur_3550 (ABX06186.1, 335 aa)
- HemC, Porphobilinogen deaminase (COG0181; EC 2.5.1.61): Haur_3548 (ABX06184.1, 300 aa)
- HemD, Uroporphyrinogen-III synthase (COG1587; EC 4.2.1.75): Haur_2335 (ABX04975.1, 271 aa), Haur_3549 (ABX06185.1, 266 aa)
- HemE, Uroporphyrinogen-III decarboxylase (COG0407; EC 4.1.1.37): Haur_3546 (ABX06182.1, 340 aa)
- HemN, Coproporphyrinogen III oxidase, SAM-dependent (COG0635; EC 1.3.98.3): Haur_1001 (ABX03649.1, 424 aa), Haur_1841 (ABX04484.1, 439 aa)
- HemY, Protoporphyrinogen IX oxidase (COG1232; EC 1.3.3.4): Haur_2794 (ABX05432.1, 429 aa), Haur_4659 (ABX07290.1, 476 aa)
- HemH, Protoheme ferro-lyase (ferrochelatase) (COG0276; EC 4.99.1.1): Haur_3547 (ABX06183.1, 305 aa)
- CysG2, Siroheme synthase (precorrin-2 oxidase/ferrochelatase domain) (COG1648; EC 1.3.1.76): Haur_1745 (ABX04388.1, 198 aa)
Not found in this genome: HemF (COG0408), FldA (COG0716), HemJ (COG1981)
